# Novobiocin biosynthesis - Brenneria goodwinii
KEGG pathway bgj00401
Organism: Brenneria goodwinii (Prokaryotes > Bacteria > Enterobacteria > Brenneria)
Genes are placed on KEGG's reference pathway by orthology. The organism may not use every step.
Only part of this genome's gene assignments is listed here.
Class: Metabolism > Biosynthesis of other secondary metabolites

## Reactions
- L-Tyrosine <=> 3-(4-Hydroxyphenyl)pyruvate. L-Tyrosine + 2-Oxoglutarate <=> 3-(4-Hydroxyphenyl)pyruvate + L-Glutamate (R00734, EC 2.6.1.1, 2.6.1.57, 2.6.1.9). Catalysed by aspartate aminotransferase: AWC36_04855, AWC36_14230, AWC36_15015; aspartate aminotransferase: AWC36_09010; histidinol-phosphate aminotransferase: AWC36_09155, AWC36_22580; aromatic-amino-acid transaminase: AWC36_23160.
- Prephenate => 3-(4-Hydroxyphenyl)pyruvate. Prephenate + NAD+ <=> 3-(4-Hydroxyphenyl)pyruvate + CO2 + NADH + H+ (R01728, EC 1.3.1.12). Catalysed by chorismate mutase / prephenate dehydrogenase: tyrA (AWC36_01450).
